Pathway: Lysosome - Paenibacillus stellifer
KEGG pathway pste04142
Organism: Paenibacillus stellifer (Prokaryotes > Bacteria > Bacilli > Paenibacillus)
Genes are placed on KEGG's reference pathway by orthology. The organism may not use every step.
Only part of this genome's gene assignments is listed here.
Class: Cellular Processes > Transport and catabolism

Genes
- PSTEL_23520: glucosylceramidase [K01201; EC 3.2.1.45]
- PSTEL_19095: hypothetical protein [K12373; EC 3.2.1.52]
- PSTEL_19190: glycoside hydrolase [K12373; EC 3.2.1.52]
